Organism: Aspergillus felis. Proteins placed by automatic annotation (unreviewed entries).

Other members. Genes: CNMCM7691_001895 (A0A8H6QHG3), CNMCM7691_008488 (A0A8H6QVD5)

Pathway: glycerol degradation via glycerol kinase pathway (polyol metabolism) in Aspergillus felis.
